# External stimuli response > symbiont > symbiosis signalling pathway > NSP1-NSP2 nodulation initiation complex

Organism: Eragrostis curvula
Source: MapMan bin assignment (PLAZA 5.0)

External stimuli response > symbiont > symbiosis signalling pathway > NSP1-NSP2 nodulation initiation complex > component NSP1 (2):
EJB05_11282 EJB05_11309

Identifier: 26.10.1.6
Parent bin: External stimuli response > symbiont > symbiosis signalling pathway
Child terms with annotated genes: External stimuli response > symbiont > symbiosis signalling pathway > NSP1-NSP2 nodulation initiation complex > component NSP1 (2)
